Type III secretion system in Kingella kingae NCTC10529

Genome GCF_900475905.1 (Betaproteobacteria); 1 of 37 orthologous groups present.

- MltE, Lytic murein transglycosylase or regulatory protein (may contain LysM/invasin domain), includes type III secretion system proteins IagB/IpgF/YsaH (COG0741): DQN52_RS07770 (WP_032827714.1, 618 aa), DQN52_RS08370 (WP_032827701.1, 202 aa)
Not found in this genome: FlgN (COG3418), LcrH (COG6021), LcrQ (COG6030), SctA (COG6009), SctB (COG6010), SctD (COG6011), SctE (COG5613), SctF (COG6012), SctG (COG3126), SctI (COG6013), SctJ (COG4669), SctK (COG6014), SctL (COG1317), SctN (COG1157), SctO (COG6015), SctP (COG6016), SctQ (COG1886), SctR (COG4790), SctS (COG4794), SctT (COG4791), SctU (COG4792), SctV (COG4789), SctW (COG6017), SycN (COG6023), TyeA (COG6024), YlqH (COG2257), YopE (COG6025), YopH (COG5599), YopM (COG4886), YopP (COG6026), YopR (COG6028), YopT (COG6029), YscB (COG6020), YscE (COG6019), YscG (COG6018), YscX (COG6022)
